# Folate transport and metabolism - Streptomyces nojiriensis
KEGG pathway snf04981
Organism: Streptomyces nojiriensis (Prokaryotes > Bacteria > Actinomycetota > Streptomyces)
Projected from a reference pathway through KEGG orthologs, so not all of it need apply to this organism.
Only part of this genome's gene assignments is listed here.
Class: Organismal Systems > Digestive system

Genes
- mmuM (JYK04_06339): Homocysteine S-methyltransferase [K00547; EC 2.1.1.10]
- metH (JYK04_02312): Methionine synthase [K00548; EC 2.1.1.13]
- glyA_1 (JYK04_01534): Serine hydroxymethyltransferase [K00600; EC 2.1.2.1]
- glyA_2 (JYK04_05225): Serine hydroxymethyltransferase [K00600; EC 2.1.2.1]
- glyA_3 (JYK04_05745): Serine hydroxymethyltransferase [K00600; EC 2.1.2.1]
- glyA2 (JYK04_05855): Serine hydroxymethyltransferase 2 [K00600; EC 2.1.2.1]
- JYK04_03749: 5-formyltetrahydrofolate cyclo-ligase [K01934; EC 6.3.3.2]
